Organism: Chryseobacterium antibioticum. Proteins placed by automatic annotation (unreviewed entries).

Sub-pathway: (S)-tetrahydrodipicolinate from L-aspartate
Step 1 of 4: homoserine dehydrogenase (EC 1.1.1.3). Genes: HHL23_11100 (A0A7Y0AN43)
  L-homoserine + NADP(+) = L-aspartate 4-semialdehyde + NADPH + H(+) [RHEA:15761]
  L-homoserine + NAD(+) = L-aspartate 4-semialdehyde + NADH + H(+) [RHEA:15757]
Step 1 of 4: aspartate kinase (EC 2.7.2.4). Genes: HHL23_18030 (A0A7Y0FSV6)
  L-aspartate + ATP = 4-phospho-L-aspartate + ADP [RHEA:23776]
Step 1 of 4: aspartate kinase (EC 2.7.2.4); homoserine dehydrogenase (EC 1.1.1.3). Genes: thrA (HHL23_04875, A0A7Y0AKP8)
  L-aspartate + ATP = 4-phospho-L-aspartate + ADP [RHEA:23776]
  L-homoserine + NADP(+) = L-aspartate 4-semialdehyde + NADPH + H(+) [RHEA:15761]
  L-homoserine + NAD(+) = L-aspartate 4-semialdehyde + NADH + H(+) [RHEA:15757]
Step 2 of 4: aspartate-semialdehyde dehydrogenase (EC 1.2.1.11). Genes: asd (HHL23_05880, A0A7Y0ALE8)
  L-aspartate 4-semialdehyde + phosphate + NADP(+) = 4-phospho-L-aspartate + NADPH + H(+) [RHEA:24284]
Step 3 of 4: 4-hydroxy-tetrahydrodipicolinate synthase (EC 4.3.3.7). Genes: dapA (HHL23_17715, A0A7Y0AQH8)
  L-aspartate 4-semialdehyde + pyruvate = (2S,4S)-4-hydroxy-2,3,4,5-tetrahydrodipicolinate + H2O + H(+) [RHEA:34171]
Step 4 of 4: 4-hydroxy-tetrahydrodipicolinate reductase (EC 1.17.1.8). Genes: dapB (HHL23_17215, A0A7Y0AQB7)
  (S)-2,3,4,5-tetrahydrodipicolinate + NAD(+) + H2O = (2S,4S)-4-hydroxy-2,3,4,5-tetrahydrodipicolinate + NADH + H(+) [RHEA:35323]
  (S)-2,3,4,5-tetrahydrodipicolinate + NADP(+) + H2O = (2S,4S)-4-hydroxy-2,3,4,5-tetrahydrodipicolinate + NADPH + H(+) [RHEA:35331]

Sub-pathway: DL-2,6-diaminopimelate from LL-2,6-diaminopimelate
Step 1 of 1: diaminopimelate epimerase (EC 5.1.1.7). Genes: dapF (HHL23_16585, A0A7Y0AQ32)
  (2S,6S)-2,6-diaminopimelate = meso-2,6-diaminopimelate [RHEA:15393]

Sub-pathway: L-lysine from DL-2,6-diaminopimelate
Step 1 of 1: diaminopimelate decarboxylase (EC 4.1.1.20). Genes: lysA (HHL23_02845, A0A7Y0AKD2)
  meso-2,6-diaminopimelate + H(+) = L-lysine + CO2 [RHEA:15101]

Pathway: L-lysine biosynthesis via DAP pathway (amino-acid biosynthesis) in Chryseobacterium antibioticum.
